# Pantothenate and CoA biosynthesis - Burkholderia gladioli ATCC 10248
KEGG pathway bgo00770
Organism: Burkholderia gladioli ATCC 10248 (Prokaryotes > Bacteria > Betaproteobacteria > Burkholderia)
Derived from the reference map by orthology, which does not show that the pathway is active here.
Class: Metabolism > Metabolism of cofactors and vitamins

## Pantothenate biosynthesis, valine/L-aspartate => pantothenate (module M00119, complete in this genome)
(1) L-Valine <=> 3-Methyl-2-oxobutanoic acid. L-Valine + 2-Oxoglutarate <=> 3-Methyl-2-oxobutanoic acid + L-Glutamate (R01214, EC 2.6.1.42). Catalysed by branched-chain amino acid aminotransferase: ilvE (BM43_7069), ilvE (BM43_7247).
(2) 3-Methyl-2-oxobutanoic acid => 2-Dehydropantoate. 5,10-Methylenetetrahydrofolate + 3-Methyl-2-oxobutanoic acid + H2O <=> Tetrahydrofolate + 2-Dehydropantoate (R01226, EC 2.1.2.11). Catalysed by 3-methyl-2-oxobutanoate hydroxymethyltransferase: panB (BM43_2068).
(3) 2-Dehydropantoate <=> (R)-Pantoate. (R)-Pantoate + NADP+ <=> 2-Dehydropantoate + NADPH + H+ (R02472, EC 1.1.1.169). Catalysed by 2-dehydropantoate 2-reductase: BM43_7058, BM43_7263, BM43_3925, BM43_741, BM43_3719, BM43_7105.
(4) New starting compound: L-Aspartate => beta-Alanine. L-Aspartate <=> beta-Alanine + CO2 (R00489, EC 4.1.1.11). Catalysed by aspartate 1-decarboxylase: panD (BM43_637).
(5) (R)-Pantoate + beta-Alanine => Pantothenate. ATP + (R)-Pantoate + beta-Alanine <=> AMP + Diphosphate + Pantothenate (R02473, EC 6.3.2.1). Catalysed by pantoate--beta-alanine ligase: panC (BM43_636).

## Coenzyme A biosynthesis, pantothenate => CoA (module M00120, complete in this genome)
(1) Pantothenate => D-4'-Phosphopantothenate. ATP + Pantothenate <=> ADP + D-4'-Phosphopantothenate (R03018, EC 2.7.1.33). Catalysed by type III pantothenate kinase: coaX (BM43_1109).
(2) D-4'-Phosphopantothenate => (R)-4'-Phosphopantothenoyl-L-cysteine. CTP + D-4'-Phosphopantothenate + L-Cysteine <=> CMP + Diphosphate + (R)-4'-Phosphopantothenoyl-L-cysteine (R04231, EC 6.3.2.5). Catalysed by phosphopantothenoylcysteine decarboxylase / phosphopantothenate---cysteine ligase: coaBC (BM43_714).
(3) (R)-4'-Phosphopantothenoyl-L-cysteine => Pantetheine 4'-phosphate. (R)-4'-Phosphopantothenoyl-L-cysteine <=> Pantetheine 4'-phosphate + CO2 (R03269, EC 4.1.1.36). Catalysed by phosphopantothenoylcysteine decarboxylase / phosphopantothenate---cysteine ligase: coaBC.
(4) Pantetheine 4'-phosphate <=> Dephospho-CoA. ATP + Pantetheine 4'-phosphate <=> Diphosphate + Dephospho-CoA (R03035, EC 2.7.7.3). Catalysed by pantetheine-phosphate adenylyltransferase: coaD (BM43_1009).
(5) Dephospho-CoA => CoA. ATP + Dephospho-CoA <=> ADP + CoA (R00130, EC 2.7.1.24). Catalysed by dephospho-CoA kinase: coaE (BM43_1904).

## Pyrimidine degradation, uracil => beta-alanine, thymine => 3-aminoisobutanoate (module M00046, complete in this genome)
(1) Uracil <=> 5,6-Dihydrouracil. 5,6-Dihydrouracil + NAD+ <=> Uracil + NADH + H+ (R00977, EC 1.3.1.1). Catalysed by dihydropyrimidine dehydrogenase (NAD+) subunit PreT: BM43_5490; dihydropyrimidine dehydrogenase (NAD+) subunit PreA: BM43_5489.
(2) 5,6-Dihydrouracil => 3-Ureidopropionate. 5,6-Dihydrouracil + H2O <=> 3-Ureidopropionate (R02269, EC 3.5.2.2). Catalysed by dihydropyrimidinase: hydA (BM43_5487).
(3) 3-Ureidopropionate => beta-Alanine. 3-Ureidopropionate + H2O <=> beta-Alanine + CO2 + Ammonia (R00905, EC 3.5.1.6). Catalysed by beta-ureidopropionase / N-carbamoyl-L-amino-acid hydrolase: BM43_6675, BM43_5491, BM43_3463, BM43_7214, BM43_1681.
(4) New starting compound: Thymine => (R)-5,6-Dihydrothymine. (R)-5,6-Dihydrothymine + NAD+ <=> Thymine + NADH + H+ (R11026, EC 1.3.1.1). Catalysed by dihydropyrimidine dehydrogenase (NAD+) subunit PreT: BM43_5490; dihydropyrimidine dehydrogenase (NAD+) subunit PreA: BM43_5489.
(5) (R)-5,6-Dihydrothymine => (R)-3-Ureidoisobutyrate. (R)-5,6-Dihydrothymine + H2O <=> (R)-3-Ureidoisobutyrate (R03055, EC 3.5.2.2). Catalysed by dihydropyrimidinase: hydA.
(6) (R)-3-Ureidoisobutyrate => (R)-3-Amino-2-methylpropanoate. (R)-3-Ureidoisobutyrate + H2O <=> (R)-3-Amino-2-methylpropanoate + CO2 + Ammonia (R04666, EC 3.5.1.6). Catalysed by beta-ureidopropionase / N-carbamoyl-L-amino-acid hydrolase: BM43_6675, BM43_5491, BM43_3463, BM43_7214, BM43_1681.

## Further reactions
3-Aminopropanal => beta-Alanine. 3-Aminopropanal + NAD+ + H2O <=> beta-Alanine + NADH + H+ (R00904, EC 1.2.1.3). Catalysed by aldehyde dehydrogenase (NAD+): BM43_2944, BM43_4017, BM43_4646, BM43_614, BM43_4438, BM43_6264.
CoA + Apo-[acyl-carrier protein] => Acyl-carrier protein + Adenosine 3',5'-bisphosphate. CoA + Apo-[acyl-carrier protein] <=> Adenosine 3',5'-bisphosphate + Acyl-carrier protein (R01625, EC 2.7.8.7, 2.7.8.-). Catalysed by holo-[acyl-carrier protein] synthase: acpS (BM43_2438); 4'-phosphopantetheinyl transferase: BM43_7076, BM43_4516, BM43_303.
Pyruvate => (S)-2-Acetolactate. (S)-2-Acetolactate + CO2 <=> 2 Pyruvate (R00226, EC 2.2.1.6). Catalysed by acetolactate synthase I/II/III large subunit: BM43_5897, BM43_1508, ilvB (BM43_402), BM43_4781; acetolactate synthase I/III small subunit: ilvN (BM43_401).
(S)-2-Acetolactate => (R)-2,3-Dihydroxy-3-methylbutanoate. (R)-2,3-Dihydroxy-3-methylbutanoate + NADP+ <=> (S)-2-Acetolactate + NADPH + H+ (R04439, EC 1.1.1.86). Catalysed by ketol-acid reductoisomerase: ilvC (BM43_400).
(R)-2,3-Dihydroxy-3-methylbutanoate => 3-Methyl-2-oxobutanoic acid. (R)-2,3-Dihydroxy-3-methylbutanoate <=> 3-Methyl-2-oxobutanoic acid + H2O (R04441, EC 4.2.1.9). Catalysed by dihydroxy-acid dehydratase: ilvD (BM43_657), ilvD (BM43_3701).
Pantetheine => Pantetheine 4'-phosphate. ATP + Pantetheine <=> ADP + Pantetheine 4'-phosphate (R02971, EC 2.7.1.33). Catalysed by type III pantothenate kinase: coaX.
N-((R)-Pantothenoyl)-L-cysteine => (R)-4'-Phosphopantothenoyl-L-cysteine. ATP + N-((R)-Pantothenoyl)-L-cysteine <=> ADP + (R)-4'-Phosphopantothenoyl-L-cysteine (R04391, EC 2.7.1.33). Catalysed by type III pantothenate kinase: coaX.

## Modules complete in this genome
Valine/isoleucine biosynthesis, pyruvate => valine / 2-oxobutanoate => isoleucine (M00019)
Pyrimidine degradation, uracil => beta-alanine, thymine => 3-aminoisobutanoate (M00046)
Pantothenate biosynthesis, valine/L-aspartate => pantothenate (M00119)
Coenzyme A biosynthesis, pantothenate => CoA (M00120)
